Organism: Tumebacillus flagellatus. Proteins placed by automatic annotation (unreviewed entries).

Sub-pathway: (S)-tetrahydrodipicolinate from L-aspartate
Step 1 of 4: aspartate kinase (EC 2.7.2.4). Genes: EL26_12910 (A0A074LLK3), EL26_00180 (A0A074LVJ0), EL26_00185 (A0A074LWM3)
  L-aspartate + ATP = 4-phospho-L-aspartate + ADP [RHEA:23776]
Step 2 of 4: aspartate-semialdehyde dehydrogenase (EC 1.2.1.11). Genes: asd (EL26_12905, A0A074LR65)
  L-aspartate 4-semialdehyde + phosphate + NADP(+) = 4-phospho-L-aspartate + NADPH + H(+) [RHEA:24284]
Step 3 of 4: 4-hydroxy-tetrahydrodipicolinate synthase (EC 4.3.3.7). Genes: dapA (EL26_12915, A0A074MAP6)
  L-aspartate 4-semialdehyde + pyruvate = (2S,4S)-4-hydroxy-2,3,4,5-tetrahydrodipicolinate + H2O + H(+) [RHEA:34171]
Step 4 of 4: 4-hydroxy-tetrahydrodipicolinate reductase (EC 1.17.1.8). Genes: dapB (EL26_05815, A0A074MER5)
  (S)-2,3,4,5-tetrahydrodipicolinate + NAD(+) + H2O = (2S,4S)-4-hydroxy-2,3,4,5-tetrahydrodipicolinate + NADH + H(+) [RHEA:35323]
  (S)-2,3,4,5-tetrahydrodipicolinate + NADP(+) + H2O = (2S,4S)-4-hydroxy-2,3,4,5-tetrahydrodipicolinate + NADPH + H(+) [RHEA:35331]

Sub-pathway: LL-2,6-diaminopimelate from (S)-tetrahydrodipicolinate (acetylase route)
Step 1 of 3: tetrahydrodipicolinate N-acetyltransferase (EC 2.3.1.89). Genes: dapH (EL26_10405, A0A074LQJ5)
  (S)-2,3,4,5-tetrahydrodipicolinate + acetyl-CoA + H2O = L-2-acetamido-6-oxoheptanedioate + CoA [RHEA:13085]
Step 3 of 3: N-acetyldiaminopimelate deacetylase (EC 3.5.1.47). Genes: EL26_10400 (A0A074LU19)
  N-acetyl-(2S,6S)-2,6-diaminopimelate + H2O = (2S,6S)-2,6-diaminopimelate + acetate [RHEA:20405]

Sub-pathway: DL-2,6-diaminopimelate from LL-2,6-diaminopimelate
Step 1 of 1: diaminopimelate epimerase (EC 5.1.1.7). Genes: dapF (EL26_18225, A0A074LQ35)
  (2S,6S)-2,6-diaminopimelate = meso-2,6-diaminopimelate [RHEA:15393]

Sub-pathway: L-lysine from DL-2,6-diaminopimelate
Step 1 of 1: diaminopimelate decarboxylase (EC 4.1.1.20). Genes: lysA (EL26_04325, A0A074LQB2)
  meso-2,6-diaminopimelate + H(+) = L-lysine + CO2 [RHEA:15101]

Pathway: L-lysine biosynthesis via DAP pathway (amino-acid biosynthesis) in Tumebacillus flagellatus.
